Peptidoglycan biosynthesis in Devosia enhydra

Class: Cell wall biogenesis. Proteins placed by automatic annotation (unreviewed entries).

Member: D-alanine--D-alanine ligase (EC 6.3.2.4). Genes: ddl (SAMN02983003_1319, A0A1K2HVN2)
  2 D-alanine + ATP = D-alanyl-D-alanine + ADP + phosphate + H(+) [RHEA:11224]
Member: UDP-N-acetylmuramate dehydrogenase (EC 1.3.1.98). Genes: murB (SAMN02983003_1320, A0A1K2HVM1)
  UDP-N-acetyl-alpha-D-muramate + NADP(+) = UDP-N-acetyl-3-O-(1-carboxyvinyl)-alpha-D-glucosamine + NADPH + H(+) [RHEA:12248]
Member: UDP-N-acetylmuramoyl-L-alanine--D-glutamate ligase (EC 6.3.2.9); UDP-N-acetylmuramoyl-L-alanine--L-glutamate ligase (EC 6.3.2.53). Genes: murD2 (SAMN02983003_1482, A0A1K2HW41)
  UDP-N-acetyl-alpha-D-muramoyl-L-alanine + D-glutamate + ATP = UDP-N-acetyl-alpha-D-muramoyl-L-alanyl-D-glutamate + ADP + phosphate + H(+) [RHEA:16429]
  UDP-N-acetyl-alpha-D-muramoyl-L-alanine + L-glutamate + ATP = UDP-N-acetyl-alpha-D-muramoyl-L-alanyl-L-glutamate + ADP + phosphate + H(+) [RHEA:58816]
Member: UDP-N-acetylglucosamine 1-carboxyvinyltransferase (EC 2.5.1.7). Genes: murA (SAMN02983003_3404, A0A1K2I392)
  phosphoenolpyruvate + UDP-N-acetyl-alpha-D-glucosamine = UDP-N-acetyl-3-O-(1-carboxyvinyl)-alpha-D-glucosamine + phosphate [RHEA:18681]
Member: UDP-N-acetylmuramate--L-alanine ligase (EC 6.3.2.8). Genes: murC (SAMN02983003_1321, A0A1K2HW14)
  UDP-N-acetyl-alpha-D-muramate + L-alanine + ATP = UDP-N-acetyl-alpha-D-muramoyl-L-alanine + ADP + phosphate + H(+) [RHEA:23372]
Member: UDP-N-acetylmuramoyl-L-alanyl-D-glutamate--2,6-diaminopimelate ligase (EC 6.3.2.13). Genes: murE (SAMN02983003_1326, A0A1K2HX98)
  UDP-N-acetyl-alpha-D-muramoyl-L-alanyl-D-glutamate + meso-2,6-diaminopimelate + ATP = UDP-N-acetyl-alpha-D-muramoyl-L-alanyl-gamma-D-glutamyl-meso-2,6-diaminopimelate + ADP + phosphate + H(+) [RHEA:23676]
Member: peptidoglycan glycosyltransferase (EC 2.4.99.28). Genes: SAMN02983003_1227 (A0A1K2HVZ2), SAMN02983003_2313 (A0A1K2HZ12), SAMN02983003_3829 (A0A1K2I2M4)
  [GlcNAc-(1->4)-Mur2Ac(oyl-L-Ala-gamma-D-Glu-L-Lys-D-Ala-D-Ala)](n)-di-trans,octa-cis-undecaprenyl diphosphate + beta-D-GlcNAc-(1->4)-Mur2Ac(oyl-L-Ala-gamma-D-Glu-L-Lys-D-Ala-D-Ala)-di-trans,octa-cis-undecaprenyl diphosphate = [GlcNAc-(1->4)-Mur2Ac(oyl-L-Ala-gamma-D-Glu-L-Lys-D-Ala-D-Ala)](n+1)-di-trans,octa-cis-undecaprenyl diphosphate + di-trans,octa-cis-undecaprenyl diphosphate + H(+) [RHEA:23708]
Member: UDP-N-acetylmuramoyl-tripeptide--D-alanyl-D-alanine ligase (EC 6.3.2.10). Genes: murF (SAMN02983003_1325, A0A1K2HW91)
  D-alanyl-D-alanine + UDP-N-acetyl-alpha-D-muramoyl-L-alanyl-gamma-D-glutamyl-meso-2,6-diaminopimelate + ATP = UDP-N-acetyl-alpha-D-muramoyl-L-alanyl-gamma-D-glutamyl-meso-2,6-diaminopimeloyl-D-alanyl-D-alanine + ADP + phosphate + H(+) [RHEA:28374]
Member: phospho-N-acetylmuramoyl-pentapeptide-transferase (EC 2.7.8.13). Genes: mraY (SAMN02983003_1324, A0A1K2HVP0)
  UDP-N-acetyl-alpha-D-muramoyl-L-alanyl-gamma-D-glutamyl-meso-2,6-diaminopimeloyl-D-alanyl-D-alanine + di-trans,octa-cis-undecaprenyl phosphate = di-trans,octa-cis-undecaprenyl diphospho-N-acetyl-alpha-D-muramoyl-L-alanyl-D-glutamyl-meso-2,6-diaminopimeloyl-D-alanyl-D-alanine + UMP [RHEA:28386]
Member: undecaprenyldiphospho-muramoylpentapeptide beta-N-acetylglucosaminyltransferase (EC 2.4.1.227). Genes: murG (SAMN02983003_1322, A0A1K2HVS5)
  di-trans,octa-cis-undecaprenyl diphospho-N-acetyl-alpha-D-muramoyl-L-alanyl-D-glutamyl-meso-2,6-diaminopimeloyl-D-alanyl-D-alanine + UDP-N-acetyl-alpha-D-glucosamine = di-trans,octa-cis-undecaprenyl diphospho-[N-acetyl-alpha-D-glucosaminyl-(1->4)]-N-acetyl-alpha-D-muramoyl-L-alanyl-D-glutamyl-meso-2,6-diaminopimeloyl-D-alanyl-D-alanine + UDP + H(+) [RHEA:31227]
Member: UDP-N-acetyl-alpha-D-muramoyl-L-alanyl-L-glutamate epimerase (EC 5.1.1.23). Genes: murL (SAMN02983003_1481, A0A1K2HW44)
  UDP-N-acetyl-alpha-D-muramoyl-L-alanyl-L-glutamate + ATP + H2O = UDP-N-acetyl-alpha-D-muramoyl-L-alanyl-D-glutamate + AMP + diphosphate + H(+) [RHEA:58812]
Other members. Genes: SAMN02983003_0442 (A0A1K2HTV1), SAMN02983003_0709 (A0A1K2HUC7), SAMN02983003_0883 (A0A1K2HUD7), SAMN02983003_1785 (A0A1K2HWY2), murJ (SAMN02983003_2260, A0A1K2HY89), SAMN02983003_2536 (A0A1K2HZ64), SAMN02983003_3393 (A0A1K2I1E9), SAMN02983003_3423 (A0A1K2I1J3), SAMN02983003_3338 (A0A1K2I321)
